Organism: Cohnella zeiphila. Proteins placed by automatic annotation (unreviewed entries).

Sub-pathway: 5-aminolevulinate from L-glutamyl-tRNA(Glu)
Step 1 of 2: glutamyl-tRNA reductase (EC 1.2.1.70). Genes: hemA (H7C18_00085, A0A7X0VUV0)
  (S)-4-amino-5-oxopentanoate + tRNA(Glu) + NADP(+) = L-glutamyl-tRNA(Glu) + NADPH + H(+) [RHEA:12344]
Step 2 of 2: glutamate-1-semialdehyde 2,1-aminomutase (EC 5.4.3.8). Genes: hemL (H7C18_00120, A0A7X0SIG1), hemL (H7C18_10145, A0A7X0SJS3)
  (S)-4-amino-5-oxopentanoate = 5-aminolevulinate [RHEA:14265]

Sub-pathway: coproporphyrinogen-III from 5-aminolevulinate
Step 1 of 4: porphobilinogen synthase (EC 4.2.1.24). Genes: hemB (H7C18_00110, A0A7X0SG12)
  2 5-aminolevulinate = porphobilinogen + 2 H2O + H(+) [RHEA:24064]
Step 4 of 4: uroporphyrinogen decarboxylase (EC 4.1.1.37). Genes: hemE (H7C18_29475, A0A7X0VZ02)
  uroporphyrinogen III + 4 H(+) = coproporphyrinogen III + 4 CO2 [RHEA:19865]

Pathway: protoporphyrin-IX biosynthesis (porphyrin-containing compound metabolism) in Cohnella zeiphila.
